A KEGG organism pathway
Organism: Rhodoblastus sp. SSC7 (Prokaryotes > Bacteria > Alphaproteobacteria > Rhodoblastus)
Derived from the reference map by orthology, which does not show that the pathway is active here.
Only part of this genome's gene assignments is listed here.

Genes
- rplA (HZY79_13570): large subunit ribosomal protein L1 [K02863]
- rplJ (HZY79_13565): large subunit ribosomal protein L10 [K02864]
- rplP (HZY79_13485): large subunit ribosomal protein L16 [K02878]
- rplQ (HZY79_13395): large subunit ribosomal protein L17 [K02879]
- rplR (HZY79_13440): large subunit ribosomal protein L18 [K02881]
- rplS (HZY79_04890): large subunit ribosomal protein L19 [K02884]
- rplB (HZY79_13505): large subunit ribosomal protein L2 [K02886]
- rplT (HZY79_03155): large subunit ribosomal protein L20 [K02887]
- rplU (HZY79_04475): large subunit ribosomal protein L21 [K02888]
- rplV (HZY79_13495): large subunit ribosomal protein L22 [K02890]
- rplX (HZY79_13465): large subunit ribosomal protein L24 [K02895]
- rpmA (HZY79_04480): large subunit ribosomal protein L27 [K02899]
- rpmB (HZY79_06290): large subunit ribosomal protein L28 [K02902]
- rpmC (HZY79_13480): large subunit ribosomal protein L29 [K02904]
- rplC (HZY79_13515): large subunit ribosomal protein L3 [K02906]
- rpmE (HZY79_08680): large subunit ribosomal protein L31 [K02909]
- rpmG (HZY79_11645): large subunit ribosomal protein L33 [K02913]
- rpmI (HZY79_03160): large subunit ribosomal protein L35 [K02916]
- rpmJ (HZY79_08340): large subunit ribosomal protein L36 [K02919]
- rplD (HZY79_13510): large subunit ribosomal protein L4 [K02926]
- rplE (HZY79_13460): large subunit ribosomal protein L5 [K02931]
- rplF (HZY79_13445): large subunit ribosomal protein L6 [K02933]
- rplL (HZY79_13560): large subunit ribosomal protein L7/L12 [K02935]
- rplI (HZY79_13375): large subunit ribosomal protein L9 [K02939]
- rpsA (HZY79_03790): small subunit ribosomal protein S1 [K02945]
- rpsJ (HZY79_13520): small subunit ribosomal protein S10 [K02946]
- rpsK (HZY79_13405): small subunit ribosomal protein S11 [K02948]
- rpsM (HZY79_13410): small subunit ribosomal protein S13 [K02952]
- rpsN (HZY79_13455): small subunit ribosomal protein S14 [K02954]
- rpsO (HZY79_06675): small subunit ribosomal protein S15 [K02956]
- rpsQ (HZY79_13475): small subunit ribosomal protein S17 [K02961]
- HZY79_13365: 30S ribosomal protein S18 [K02963]
- rpsS (HZY79_13500): small subunit ribosomal protein S19 [K02965]
- rpsT (HZY79_02550): small subunit ribosomal protein S20 [K02968]
- rpsC (HZY79_13490): small subunit ribosomal protein S3 [K02982]
- rpsD (HZY79_11170): small subunit ribosomal protein S4 [K02986]
- rpsG (HZY79_13535): small subunit ribosomal protein S7 [K02992]
- rpsH (HZY79_13450): small subunit ribosomal protein S8 [K02994]
- rpsI (HZY79_14325): small subunit ribosomal protein S9 [K02996]

The pathway described above: Ribosome - Rhodoblastus sp. SSC7
KEGG pathway rhj03010
Class: Genetic Information Processing > Translation
